A KEGG organism pathway
Organism: Nitrosomonas stercoris (Prokaryotes > Bacteria > Betaproteobacteria > Nitrosomonas)
Projected from a reference pathway through KEGG orthologs, so not all of it need apply to this organism.

## Reaction sequence 1
(1) Ammonia => Hydroxylamine. Ammonia + Oxygen + Ubiquinol <=> Hydroxylamine + H2O + Ubiquinone (R00148, EC 1.14.99.39). Catalysed by methane/ammonia monooxygenase subunit B: Nstercoris_00327, Nstercoris_01427; methane/ammonia monooxygenase subunit C: Nstercoris_01541; ammonia monooxygenase subunit A: Nstercoris_00328, Nstercoris_01426.
(2) Hydroxylamine => Nitrite. Hydroxylamine + H2O + 4 Ferricytochrome c <=> Nitrite + 4 Ferrocytochrome c + 5 H+ (R10164, EC 1.7.2.6). Catalysed by hydroxylamine dehydrogenase: Nstercoris_00693, Nstercoris_01409, Nstercoris_02225.

## Reaction sequence 2 (genes listed for only part of it)
(1) Nitrogen => Ammonia. Reaction R05185 or R12084. No gene is listed for this step.
(2) Ammonia => Hydroxylamine. Reaction R00148 (Nstercoris_00327, Nstercoris_01427, Nstercoris_01541, Nstercoris_00328, Nstercoris_01426), as in step 1 of reaction sequence 1.
(3) Hydroxylamine => Nitrite. Reaction R10164 (Nstercoris_00693, Nstercoris_01409, Nstercoris_02225), as in step 2 of reaction sequence 1.
(4) Nitrite => Nitric oxide. Nitric oxide + H2O + Ferricytochrome c <=> Nitrite + Ferrocytochrome c + H+ (R00783, EC 1.7.2.1). Catalysed by nitrite reductase (NO-forming): Nstercoris_02117. Alternatively: Nitric oxide + H2O + Oxidized azurin <=> Nitrite + Reduced azurin + H+ (R00785, EC 1.7.2.1). Catalysed by nitrite reductase (NO-forming): Nstercoris_02117.
(5) Nitric oxide => Nitrous oxide. 2 Nitric oxide + 2 Ferrocytochrome c + 2 H+ <=> Nitrous oxide + 2 Ferricytochrome c + H2O (R00294, EC 1.7.2.5). Catalysed by nitric oxide reductase subunit C: Nstercoris_01283; nitric oxide reductase subunit B: Nstercoris_01282.
(6) Nitrous oxide => Nitrogen. Reaction R02804. No gene is listed for this step.
(7) From the product of step 4: Nitric oxide + Ammonia => Hydrazine. Reaction R09799. No gene is listed for this step.
(8) Hydrazine => Nitrogen. Reaction R07174. No gene is listed for this step.

## Further reactions
- Ammonia => L-Glutamine. ATP + L-Glutamate + Ammonia <=> ADP + Orthophosphate + L-Glutamine (R00253, EC 6.3.1.2). Catalysed by glutamine synthetase: Nstercoris_01936.
- L-Glutamate <=> Ammonia. L-Glutamate + NADP+ + H2O <=> 2-Oxoglutarate + Ammonia + NADPH + H+ (R00248, EC 1.4.1.4). Catalysed by glutamate dehydrogenase (NADP+): Nstercoris_01263.
- CO2 => HCO3-. HCO3- + H+ <=> CO2 + H2O (R10092, EC 4.2.1.1). Catalysed by carbonic anhydrase: Nstercoris_00055; carbonic anhydrase: Nstercoris_00815.

Name of this pathway: Nitrogen metabolism - Nitrosomonas stercoris
KEGG pathway nst00910
Class: Metabolism > Energy metabolism

## Modules complete in this genome
- Nitrification, ammonia => nitrite (M00528)
